Organism: Shewanella maritima. Proteins placed by automatic annotation (unreviewed entries).

Sub-pathway: dTMP from thymine
Step 1 of 2: thymidine phosphorylase (EC 2.4.2.4); pyrimidine-nucleoside phosphorylase (EC 2.4.2.2). Genes: deoA (EXU30_05390, A0A411PF13)
  thymidine + phosphate = 2-deoxy-alpha-D-ribose 1-phosphate + thymine [RHEA:16037]

Pathway: dTMP biosynthesis via salvage pathway (pyrimidine metabolism) in Shewanella maritima.
